Pathway: Sulfur metabolism - Cetobacterium somerae
KEGG pathway csom00920
Organism: Cetobacterium somerae (Prokaryotes > Bacteria > Fusobacteriota > Cetobacterium)
Genes are placed on KEGG's reference pathway by orthology. The organism may not use every step.
Class: Metabolism > Energy metabolism

Reactions
Sulfite <=> Hydrogen sulfide. Hydrogen sulfide + 3 NADP+ + 3 H2O <=> Sulfite + 3 NADPH + 3 H+ (R00858, EC 1.8.1.2). Catalysed by anaerobic sulfite reductase subunit C: asrC (MKD34_01670), asrC (MKD34_10330); anaerobic sulfite reductase subunit A: asrA (MKD34_01660), asrA (MKD34_10340); anaerobic sulfite reductase subunit B: asrB (MKD34_01665), asrB (MKD34_10335).
3'-Phosphoadenylyl sulfate => Adenylyl sulfate. 3'-Phosphoadenylyl sulfate + H2O <=> Adenylyl sulfate + Orthophosphate (R00508, EC 3.1.3.7). Catalysed by bifunctional oligoribonuclease and PAP phosphatase NrnA: MKD34_06795.
Sulfite <=> Hydrogen sulfide. Sulfite + 3 NADH + 3 H+ <=> Hydrogen sulfide + 3 NAD+ + 3 H2O (R10146). Catalysed by anaerobic sulfite reductase subunit C: asrC; anaerobic sulfite reductase subunit A: asrA; anaerobic sulfite reductase subunit B: asrB.
Thiosulfate => Sulfite. Thiosulfate + Cyanide ion <=> Sulfite + Thiocyanate (R01931, EC 2.8.1.1). Catalysed by thiosulfate/3-mercaptopyruvate sulfurtransferase: MKD34_12360.
Sulfur => Hydrogen sulfide. Hydrogen sulfide + NAD+ <=> Sulfur + NADH + H+ (R10419, EC 1.8.1.18). Catalysed by CoA-dependent NAD(P)H sulfur oxidoreductase: MKD34_00060.
Sulfur => Hydrogen sulfide. Hydrogen sulfide + NADP+ <=> Sulfur + NADPH + H+ (R10438, EC 1.8.1.18). Catalysed by CoA-dependent NAD(P)H sulfur oxidoreductase: MKD34_00060.

Modules complete in this genome
Sulfur reduction, sulfur => sulfide (M00986)
